MapMan bin: Phytohormone action > strigolactone
Species: Miscanthus sinensis
Database: MapMan bin assignment (PLAZA 5.0)
Identifier: 11.9
Parent bin: Phytohormone action
Child terms with annotated genes: Phytohormone action > strigolactone > biosynthesis (21); Phytohormone action > strigolactone > perception and signal transduction (18)

Phytohormone action > strigolactone > biosynthesis (21):
- Misin06G250200
- Misin06G250400
- Misin06G409900
- Misin18G167300
- Misin04G362600
- Misin05G275000
- Misin08G076300
- Misin05G241900
- MisinT445000
- MisinT135400
- Misin10G103400
- Misin10G102800
- Misin06G259800
- Misin11G166600
- Misin10G103700
- Misin10G146700
- Misin07G095700
- Misin05G241800
- Misin03G338400
- Misin12G184300
- Misin07G270200

Phytohormone action > strigolactone > perception and signal transduction (18):
Misin11G073500, Misin07G078900, Misin18G262700, Misin15G077700, Misin01G446300, Misin07G347000, Misin12G044200, Misin08G156500, Misin14G028300, Misin12G073700, MisinT390100, Misin10G026800, MisinT508600, Misin09G039700, Misin11G032800, Misin02G422700, Misin07G079500, Misin13G070900
